Type VI secretion system in Marinobacter nauticus ATCC 49840

Genome GCF_000284615.1 (Gammaproteobacteria); 16 of 25 orthologous groups present.

- TssA, Type VI secretion system cap component TssA/VasJ/EvfE, contains ImpA_N domain (COG3515): MARHY_RS17255 (WP_014422959.1, 482 aa)
- TssB, Type VI secretion system sheath component TssB/VipA/Hcp2 (COG3516): MARHY_RS17315 (WP_011787137.1, 165 aa)
- TssC, Type VI secretion system sheath component TssC/VipB (COG3517): MARHY_RS17310 (WP_011787136.1, 493 aa)
- TssD, Type VI secretion system tube protein TssD/Hcp (COG3157): MARHY_RS00855 (WP_011783759.1, 172 aa)
- TssE, Type VI secretion system baseplate component TssE (COG3518): MARHY_RS17305 (WP_014422969.1, 145 aa)
- TssF, Type VI secretion system baseplate component TssF/VasA (COG3519): MARHY_RS17300 (WP_014422967.1, 590 aa)
- TssG, Type VI secretion system baseplate component TssG (COG3520): MARHY_RS17295 (WP_014422966.1, 338 aa)
- TssI, Type VI secretion system spike component VgrG/TssI (COG3501): MARHY_RS05140 (WP_014420842.1, 706 aa), MARHY_RS11895 (WP_014422017.1, 692 aa), MARHY_RS17245 (WP_041655667.1, 707 aa)
- TssJ, Type VI secretion system outer membrane lipoprotein TssJ/VasD/EvfM/SciN (COG3521): MARHY_RS17285 (WP_011787131.1, 177 aa)
- TssK, Type VI secretion system baseplate component TssK/ImpJ/VasE (COG3522): MARHY_RS17280 (WP_014422964.1, 444 aa)
- TssL, Type VI secretion system membrane component TssL/VasF/DotU (COG3455): MARHY_RS17275 (WP_014422963.1, 273 aa)
- TssM, Type VI secretion system membrane component TssM/ImcF/VasK (COG3523): MARHY_RS17250 (WP_158011898.1, 1194 aa)
- Fha1, Type VI secretion system component, contains N-terminal FHA domain (COG3456): MARHY_RS17290 (WP_014422965.1, 436 aa)
- PAAR, Type VI secretion system tip component, contains N-terminal Pro-Ala-Ala-Arg (PAAR) domain (COG4104): MARHY_RS16720 (WP_014422872.1, 96 aa)
- TagO, Type VI secretion system-associated protein TagO/VasI/EvfG (COG6040): MARHY_RS17260 (WP_041655166.1, 211 aa)
- TsiV, Type VI secretion system immunity protein TsiV (COG6046): MARHY_RS11870 (WP_041654837.1, 321 aa), MARHY_RS11880 (WP_014422014.1, 324 aa)
Not found in this genome: TssN (COG6047), TssO (COG6048), TagF (COG3913), TagJ (COG4455), Tai4 (COG6045), Tsi6 (COG6042), Tsi6 (COG6043), Tae4 (COG6044), VasL (COG6041)
